Protein homeostasis > protein quality control > plastidial Hsp70 chaperone system > co-chaperone (Hsp40)
Amborella trichopoda, MapMan bin assignment (PLAZA 5.0)

Identifier: 19.1.4.2
Parent bin: Protein homeostasis > protein quality control > plastidial Hsp70 chaperone system

Genes assigned to this bin (3):
- ATR0782G046
- ATR0564G115
- ATR1134G116
